AGORA2 Micromonospora aurantiaca ATCC 27029: Selenoamino acid metabolism
Organism: Micromonospora aurantiaca ATCC 27029
4 reactions and 5 genes.
Reactions are grouped by the subsystem they have in other AGORA2 strains.

1. Cystathionine Gamma-Lyase (HMR_7137), EC 4.4.1.1
   H2O + selenomethionine <-> 2-Oxobutanoate + Methaneselenol + Ammonium  (cytoplasm)
   Genes: 644283.3.1647.peg or 644283.3.222.peg
   KEGG R04770

2. Se-Adenosylselenohomocysteine Hydrolase (SEAHCYSHYD), EC 3.3.1.1
   H2O + Se-Adenosylselenohomocysteine -> Adenosine + Selenohomocysteine  (cytoplasm)
   Genes: g.2745.peg.2178
   MetaNetX MNXR4794

3. Selanocystathionine Beta-Synthase (SELCYSTS), EC 4.2.1.22
   Selenohomocysteine + L-serine -> H2O + Selenocystathionine  (cytoplasm)
   Genes: g.2745.peg.6296
   MetaNetX MNXR4803

4. Selenophosphate Synthase (SELNPS), EC 2.7.9.3
   ATP + H2O + Selenide -> AMP + phosphate + Selenophosphate  (cytoplasm)
   Genes: g.2745.peg.100
   MetaNetX MNXR84186

Genes: 644283.3.1647.peg, 644283.3.222.peg, g.2745.peg.2178, g.2745.peg.6296, g.2745.peg.100